Phosphatidylglycerol biosynthesis in Halanaerobium salsuginis

Class: Phospholipid metabolism. Proteins placed by automatic annotation (unreviewed entries).

Sub-pathway: phosphatidylglycerol from CDP-diacylglycerol
Step 1 of 2: CDP-diacylglycerol--glycerol-3-phosphate 1-phosphatidyltransferase (EC 2.7.8.5). Genes: SAMN02983006_00238 (A0A1I4F4Y7)
  a CDP-1,2-diacyl-sn-glycerol + sn-glycerol 3-phosphate = a 1,2-diacyl-sn-glycero-3-phospho-(1'-sn-glycero-3'-phosphate) + CMP + H(+) [RHEA:12593]

Not placed at a step:
Other members. Genes: SAMN02983006_00042 (A0A1I4ER95)
